LPS lipid A biosynthesis in Kumtagia ephedrae

Class: Bacterial outer membrane biogenesis. Proteins placed by automatic annotation (unreviewed entries).

Member: glucosamine-1-phosphate N-acetyltransferase (EC 2.3.1.157); UDP-N-acetylglucosamine diphosphorylase (EC 2.7.7.23). Genes: glmU (C7I84_05430, A0A2P7SPV6)
  alpha-D-glucosamine 1-phosphate + acetyl-CoA = N-acetyl-alpha-D-glucosamine 1-phosphate + CoA + H(+) [RHEA:13725]
  N-acetyl-alpha-D-glucosamine 1-phosphate + UTP + H(+) = UDP-N-acetyl-alpha-D-glucosamine + diphosphate [RHEA:13509]
Member: UDP-3-O-(3-hydroxymyristoyl)glucosamine N-acyltransferase (EC 2.3.1.191). Genes: lpxD (C7I84_12510, A0A2P7SCA8)
  a UDP-3-O-[(3R)-3-hydroxyacyl]-alpha-D-glucosamine + a (3R)-hydroxyacyl-[ACP] = a UDP-2-N,3-O-bis[(3R)-3-hydroxyacyl]-alpha-D-glucosamine + holo-[ACP] + H(+) [RHEA:53836]
